# One carbon pool by folate - Treponema vincentii
KEGG pathway trz00670
Organism: Treponema vincentii (Prokaryotes > Bacteria > Spirochaetota > Treponema)
Projected from a reference pathway through KEGG orthologs, so not all of it need apply to this organism.
Class: Metabolism > Metabolism of cofactors and vitamins

[C1-unit interconversion, prokaryotes (module M00140, partly present)]
1. Tetrahydrofolate <=> 5,10-Methylenetetrahydrofolate. Reaction R00945. No gene is listed for this step.
2. 5,10-Methylenetetrahydrofolate <=> 5,10-Methenyltetrahydrofolate. 5,10-Methylenetetrahydrofolate + NADP+ <=> 5,10-Methenyltetrahydrofolate + NADPH (R01220, EC 1.5.1.5). Catalysed by methylenetetrahydrofolate dehydrogenase (NADP+) / methenyltetrahydrofolate cyclohydrolase: GWP43_06905.
3. 5,10-Methenyltetrahydrofolate <=> 10-Formyltetrahydrofolate. 5,10-Methenyltetrahydrofolate + H2O <=> 10-Formyltetrahydrofolate + H+ (R01655, EC 3.5.4.9). Catalysed by methylenetetrahydrofolate dehydrogenase (NADP+) / methenyltetrahydrofolate cyclohydrolase: GWP43_06905.
4. 10-Formyltetrahydrofolate <=> Tetrahydrofolate. Tetrahydrofolate + Formate + ATP <=> ADP + Orthophosphate + 10-Formyltetrahydrofolate (R00943, EC 6.3.4.3). Catalysed by formate--tetrahydrofolate ligase: GWP43_13650.

[Further reactions]
- L-Methionine => S-Adenosyl-L-methionine. Orthophosphate + Diphosphate + S-Adenosyl-L-methionine <=> ATP + L-Methionine + H2O (R00177, EC 2.5.1.6). Catalysed by S-adenosylmethionine synthetase: metK (GWP43_01275).
- 5,10-Methylenetetrahydrofolate <=> Tetrahydrofolate. 5,10-Methylenetetrahydrofolate + dUMP + NADPH + H+ <=> Tetrahydrofolate + dTMP + NADP+ (R06613, EC 2.1.1.148). Catalysed by thymidylate synthase (FAD): GWP43_13615.
